# Exopolysaccharide biosynthesis - Flavobacterium capsici
KEGG pathway fcj00543
Organism: Flavobacterium capsici (Prokaryotes > Bacteria > Bacteroidota > Flavobacterium)
The steps and any description are KEGG's general ones. This genome's genes are matched to them by orthology.
Only part of this genome's gene assignments is listed here.
Class: Metabolism > Glycan biosynthesis and metabolism

[Genes]
RN605_13145: hypothetical protein [K00640; EC 2.3.1.30]
